Organism: Manihot esculenta
Source: CassavaCyc enzyme list, placed on PMN pathways by enzyme name (computationally predicted pathway/genome database)

Reaction steps:
1. phytate + H2O => D-myo-inositol (1,2,3,5,6) pentakisphosphate + phosphate (EC 3.1.3.26)
   enzyme: myo-inositol-hexakisphosphate 4-phosphohydrolase, encoded by Manes.12G046000, Manes.15G054300, Manes.15G054400
2. D-myo-inositol (1,2,3,5,6) pentakisphosphate + H2O => D-myo-inositol (1,2,3,6) tetrakisphosphate + phosphate
   no enzyme is linked to this step in the database
3. D-myo-inositol (1,2,3,6) tetrakisphosphate + H2O => D-myo-inositol (1,2,3) trisphosphate + phosphate
   no enzyme is linked to this step in the database
4. D-myo-inositol (1,2,3) trisphosphate + H2O => D-myo-inositol (1,2) bisphosphate + phosphate (EC 3.1.3.62)
   no enzyme is linked to this step in the database
5. D-myo-inositol (1,2,3,6) tetrakisphosphate + H2O => D-myo-inositol (1,2,6) trisphosphate + phosphate
   no enzyme is linked to this step in the database
   follows step 2
6. phytate + H2O => D-myo-inositol (1,2,4,5,6)-pentakisphosphate + phosphate (EC 3.1.3.8)
   enzyme: 3-phytase, encoded by Manes.10G009000, Manes.15G188901, Manes.06G044901, Manes.13G046850, Manes.18G042850, Manes.09G077219, Manes.07G134500
7. D-myo-inositol (1,2,4,5,6)-pentakisphosphate + H2O => D-myo-inositol (1,2,5,6) tetrakisphosphate + phosphate
   no enzyme is linked to this step in the database
8. D-myo-inositol (1,2,3,5,6) pentakisphosphate + H2O => D-myo-inositol (1,2,5,6) tetrakisphosphate + phosphate
   no enzyme is linked to this step in the database
   follows step 1
9. D-myo-inositol (1,2,5,6) tetrakisphosphate + H2O => D-myo-inositol (1,2,6) trisphosphate + phosphate
   no enzyme is linked to this step in the database
   follows step 7
10. D-myo-inositol (1,2,6) trisphosphate + H2O => D-myo-inositol (1,2) bisphosphate + phosphate
   no enzyme is linked to this step in the database
   follows step 5
11. D-myo-inositol (1,2) bisphosphate + H2O => 1D-myo-inositol 1-monophosphate + phosphate (EC 3.1.3)
   no enzyme is linked to this step in the database
   follows step 4
12. H2O + 1D-myo-inositol 1-monophosphate => myo-inositol + phosphate (EC 3.1.3.25)
   no enzyme is linked to this step in the database
13. D-myo-inositol (1,2) bisphosphate + H2O => 1D-myo-inositol 2-monophosphate + phosphate (EC 3.1.3.62)
   no enzyme is linked to this step in the database
   follows step 4, 10
14. 1D-myo-inositol 2-monophosphate + H2O => myo-inositol + phosphate (EC 3.1.3.25)
   no enzyme is linked to this step in the database

Genes (10): Manes.12G046000, Manes.15G054300, Manes.15G054400, Manes.10G009000, Manes.15G188901, Manes.06G044901, Manes.13G046850, Manes.18G042850, Manes.09G077219, Manes.07G134500

This is the pathway phytate degradation I

Identifier: PWY-4702
Pathway class: Phytate Degradation
Evidence in the reference record: experimental
References: PMID 10879469, 12405789

Summary (from the reference record of this pathway):
General Information: Phytate (phytic acid) is the most abundant myo-inositol phosphate (hexakisphosphate) in plant cells. Phytate serves as a storage form of myo-inositol, phosphate and mineral nutrients for utilization during seed germination and seedling growth. It is deposited within single-membrane storage organelles referred to as protein bodies and is usually present as mixed complexes with minerals (K+, Mg2+, Ca2+, Fe2+, Zn2+) known as phytin [PMID 11590064, 8744268]. Up to 80% of the total seed phosphorus is stored in phytin [PMID 15700415]. Although phytate is found in large quantities in seeds, it is also present in other plant tissues and organs such as pollen, roots, tuber and turions (for review see [PMID 14568069]). The potential of phytate to form very stable complexes with mineral and proteins confers upon this molecule its notorious antinutritional properties. Humans and monogastric animals lack the hydrolytic phytases in their digestive tract. Therefore, the high concentrations of phytate in food grains and its ability to chelate mineral cations compromise mineral absorption. Undigested phytate in animal waste also contributes to eutrophication and environmental phosphorus pollution [PMID 11590064, 11906835]. The degradation of phytate is achieved by a group of enzymes called phytases which have been mostly studied in microorganisms and plants. Phytases belong to a special class of phosphomonoesterases and are capable of initiating the stepwise release of phosphate from phytate. Phytases are used to reduce the level of phosphate pollution in areas of intensive animal production. Addition of adequate amounts of microbial phytases in animal feed improves the utilization of phosphate from phytate, allowing for a reduction in inorganic phosphate supplementation in the diets for simple-stomached animals. As a result, the fecal phosphate excretion of these animals may be reduced by up to 50%. Finally, phytases can improve the nutritional value of plant-based foods (especially grains) by increasing the availability of the minerals chelated in phytin. This Pathway in Plants: The degradation of phytate into myo-inositol phosphate intermediates and, finally, myo-inositol, is performed by phytases which catalyze the removal of all the phosphate residues of the phytate molecule in a sequential order. Each myo-inositol intermediate is released from the enzyme and may become a substrate for further hydrolysis [PMID 12405789]. To date two main types of phytases have been described: 3-phytases (myo-inositol hexakisphosphate 3-phosphorylase, EC 3.1.3.8) and 4-phytases (myo-inositol hexakisphosphate 6-phosphorylase, EC 3.1.3.26), which lead to the production of Ins(1,2,4,5,6)P5 and Ins(1,2,3,5,6)P5, respectively, from phytate. The main phytate degradation route elucidated in legumes, cereals, Saccharomyces cerevisiae and Pseudomonas, then, goes from the conversion of either of these two compounds to Ins(1,2,5,6)P4, Ins(1,2,6)P3 and Ins(1,2)P2 [PMID 12405789]. A minor route proceeds through the dephosphorylation of Ins(1,2,3,5,6)P5 to Ins(1,2,3,6)P4. This minor branch results from lesser activities from the same enzymes involved in the catalysis of the reaction of the main branch, rather than that of the activity of a different set of enzymes [PMID 12405789, 10879469]. Note on Inositol Phosphates: Inositol phosphates containing the (1,2,3)-trisphosphate cluster are iron-binding antioxidants [PMID 9034232], and Ins(1,2,3,6)P4 has a structure that is moderately effective in opening calcium channels [PMID 9160166, 8141257]. In addition, Ins(1,2,6)P3 has anti-inflammatory and antisecretory properties.
